# Glutathione metabolism - Haemophilus parahaemolyticus
KEGG pathway hpaa00480
Organism: Haemophilus parahaemolyticus (Prokaryotes > Bacteria > other Gammaproteobacteria > Haemophilus)
Projected from a reference pathway through KEGG orthologs, so not all of it need apply to this organism.
Class: Metabolism > Metabolism of other amino acids

## Reactions
NADPH + Glutathione disulfide => NADP+ + Glutathione. 2 Glutathione + NADP+ <=> Glutathione disulfide + NADPH + H+ (R00115, EC 1.8.1.7). Catalysed by glutathione reductase (NADPH): gorA (E5Q53_02775).
Cys-Gly => Glycine + L-Cysteine. Cys-Gly + H2O <=> L-Cysteine + Glycine (R00899, EC 3.4.11.1, 3.4.11.2, 3.4.11.23, 3.4.13.-). Catalysed by leucyl aminopeptidase: pepA (E5Q53_08255); aminopeptidase N: pepN (E5Q53_00135); dipeptidase D: E5Q53_09105; PepB aminopeptidase: pepB (E5Q53_08980).
Spermidine + Glutathione => Glutathionylspermidine. ATP + Glutathione + Spermidine <=> ADP + Orthophosphate + Glutathionylspermidine (R01917, EC 6.3.1.8). Catalysed by glutathionylspermidine amidase/synthetase: E5Q53_02020.
Glutathionylspermidine => Spermidine + Glutathione. Glutathionylspermidine + H2O <=> Glutathione + Spermidine (R01918, EC 3.5.1.78). Catalysed by glutathionylspermidine amidase/synthetase: E5Q53_02020.
RX + Glutathione => R-S-Glutathione. RX + Glutathione <=> Halide + R-S-Glutathione (R03522, EC 2.5.1.18). Catalysed by glutathione S-transferase: E5Q53_05755.
R-S-Cysteinylglycine => S-Substituted L-cysteine + Glycine. R-S-Cysteinylglycine + H2O <=> S-Substituted L-cysteine + Glycine (R04951, EC 3.4.11.1, 3.4.11.2, 3.4.11.23, 3.4.13.-). Catalysed by leucyl aminopeptidase: pepA; aminopeptidase N: pepN; dipeptidase D: E5Q53_09105; PepB aminopeptidase: pepB.
Glutathione => Glutathione disulfide. 2 Glutathione + ROOH <=> Glutathione disulfide + H2O + ROH (R12578, EC 1.11.1.27). Catalysed by glutathione-dependent peroxiredoxin: E5Q53_06725.
NADP+ => NADPH. 6-Phospho-D-gluconate + NADP+ <=> D-Ribulose 5-phosphate + CO2 + NADPH + H+ (R01528, EC 1.1.1.44). Catalysed by 6-phosphogluconate dehydrogenase: gnd (E5Q53_07495).
NADP+ => NADPH. beta-D-Glucose 6-phosphate + NADP+ <=> D-Glucono-1,5-lactone 6-phosphate + NADPH + H+ (R02736, EC 1.1.1.363, 1.1.1.49). Catalysed by glucose-6-phosphate 1-dehydrogenase: E5Q53_07480.

## Compounds on the reference map, across all species
NADPH; NADP+; Acetyl-CoA; L-Glutamate; Glycine; Glutathione; Ascorbate; L-Ornithine; L-Cysteine; Glutathione disulfide; Putrescine; L-Amino acid; Spermidine; gamma-L-Glutamyl-L-cysteine; Spermine; RX; Cys-Gly; Cadaverine; 5-Oxoproline; Trypanothione; R-S-Glutathione; Trypanothione disulfide; Bis-gamma-glutamylcystine; (5-L-Glutamyl)-L-amino acid; Dehydroascorbate; S-Substituted L-cysteine; S-Substituted N-acetyl-L-cysteine; R-S-Cysteinylglycine; Glutathionylspermidine; Glutathionylspermine; Bis(glutathionyl)spermine; Bis(glutathionyl)spermine disulfide; Aminopropylcadaverine; Glutathionylaminopropylcadaverine; Homotrypanothione; Homotrypanothione disulfide; Tryparedoxin; Tryparedoxin disulfide

## Related pathways
Arginine biosynthesis; Alanine, aspartate and glutamate metabolism; Cysteine and methionine metabolism; Taurine and hypotaurine metabolism; Cyanoamino acid metabolism
